Organism: Asbolus verrucosus. Proteins placed by automatic annotation (unreviewed entries).

Sub-pathway: xanthine from guanine
Step 1 of 1: guanine deaminase (EC 3.5.4.3). Genes: BDFB_007495 (A0A482VLE7)
  guanine + H2O + H(+) = xanthine + NH4(+) [RHEA:14665]

Pathway: guanine degradation (purine metabolism) in Asbolus verrucosus.
